Organism: Enterobacillus tribolii. Proteins placed by automatic annotation (unreviewed entries).

Sub-pathway: propanoate from L-threonine
Step 1 of 4: threonine ammonia-lyase (EC 4.3.1.19); L-serine ammonia-lyase (EC 4.3.1.17). Genes: C8D90_104273 (A0A370QSC3)
  L-threonine = 2-oxobutanoate + NH4(+) [RHEA:22108]
  L-serine = pyruvate + NH4(+) [RHEA:19169]

Pathway: L-threonine degradation via propanoate pathway (amino-acid degradation) in Enterobacillus tribolii.
